Trehalose biosynthesis in Planotetraspora thailandica

Class: Glycan biosynthesis. Proteins placed by automatic annotation (unreviewed entries).

Member: trehalose-phosphatase (EC 3.1.3.12). Genes: Pth03_68860 (A0A8J3Y0F2)
  alpha,alpha-trehalose 6-phosphate + H2O = alpha,alpha-trehalose + phosphate [RHEA:23420]
Other members. Genes: Pth03_48200 (A0A8J3V7P0)
